pyrimidine ribonucleotides interconversion

Organism: Coccomyxa subellipsoidea C-169
Source: CsubellipsoideaCyc 1.0 (computationally predicted pathway/genome database)

Steps:
1. 2 H2O + UTP => 2 H+ + 2 phosphate + UMP (EC 3.6.1.5; RXN-12199)
   no enzyme is linked to this step in the database
   follows step 5
2. UDP + H2O => phosphate + UMP + H+ (EC 3.6.1.6; RXN-12197)
   no enzyme is linked to this step in the database
   follows step 3
3. ATP + UMP => ADP + UDP (EC 2.7.4.22, 2.7.4.14; RXN-12002)
   enzyme: UMP kinase, encoded by 17599, 35669, 17307; evidence: computational
   follows step 1
4. H2O + UTP => H+ + phosphate + UDP (EC 3.6.1.15; RXN-12196)
   no enzyme is linked to this step in the database
   follows step 5
5. UDP + ATP => UTP + ADP (EC 2.7.4.6; UDPKIN-RXN)
   enzyme: UDP kinase, encoded by 33687; evidence: computational
   follows step 3
6. ATP + UTP + L-glutamine + H2O => 2 H+ + ADP + phosphate + CTP + L-glutamate (EC 6.3.4.2; CTPSYN-RXN)
   enzyme: CTP synthase, encoded by 25157; evidence: computational
7. H2O + CTP => H+ + phosphate + CDP (EC 3.6.1.15; RXN-12195)
   no enzyme is linked to this step in the database
8. CTP + ADP <=> CDP + ATP (EC 2.7.4.6; CDPKIN-RXN)
   enzyme: CDP kinase, encoded by 33687; evidence: computational
   follows step 6
9. CDP + H2O => phosphate + CMP + H+ (EC 3.6.1.6; RXN-12198)
   no enzyme is linked to this step in the database
   follows step 7, 11
10. 2 H2O + CTP => 2 H+ + 2 phosphate + CMP (EC 3.6.1.5; RXN-12200)
   no enzyme is linked to this step in the database
   follows step 6
11. ATP + CMP => ADP + CDP (EC 2.7.4.14, 2.7.4.25; RXN-11832)
   enzyme: CMP kinase, encoded by 17599, 17307; evidence: computational
   follows step 9

Genes (8): 17599, 35669, 17307, 33687, 25157, 25723, 49229, 28740

Identifier: PWY-5687
Synonyms: pyrimidine biosynthesis
Pathway class: Pyrimidine Nucleotide Biosynthesis
Linked pathways: UMP -> UMP biosynthesis I
Evidence: computational

Summary:
Supporting evidence for this pathway in Coccomyxa subellipsoidea C-169: This pathway is on the list of Accept-If-Predicted Pathways, which includes pathways that are present widely throughout the plant kingdom. 

Summary from MetaCyc:
